# Chromatin organisation > DNA methylation > RNA-directed DNA methylation (RdDM) pathway > downstream SUVH-DNAJ methylation reader complex > chaperone component DNAJ1/2

Organism: Schrenkiella parvula
Source: MapMan bin assignment (PLAZA 5.0)

Genes assigned to this bin (3):
- Sp2g13160
- Sp2g27450
- Sp6g33810

Identifier: 12.5.1.16.2
Parent bin: Chromatin organisation > DNA methylation > RNA-directed DNA methylation (RdDM) pathway > downstream SUVH-DNAJ methylation reader complex
